S-adenosylmethioninamine biosynthesis in Takifugu rubripes

Class: Amine and polyamine biosynthesis. Proteins placed by automatic annotation (unreviewed entries).

Sub-pathway: S-adenosylmethioninamine from S-adenosyl-L-methionine
Step 1 of 1: adenosylmethionine decarboxylase (EC 4.1.1.50). Genes: amd1 (H2VBY4)
  S-adenosyl-L-methionine + H(+) = S-adenosyl 3-(methylsulfanyl)propylamine + CO2 [RHEA:15981]
